L-serine biosynthesis in Amanita muscaria Koide BX008

Class: Amino-acid biosynthesis. Proteins placed by automatic annotation (unreviewed entries).

Sub-pathway: L-serine from 3-phospho-D-glycerate
Step 2 of 3: phosphoserine transaminase (EC 2.6.1.52). Genes: M378DRAFT_71848 (A0A0C2TN14)
  O-phospho-L-serine + 2-oxoglutarate = 3-phosphooxypyruvate + L-glutamate [RHEA:14329]
  4-(phosphooxy)-L-threonine + 2-oxoglutarate = (R)-3-hydroxy-2-oxo-4-phosphooxybutanoate + L-glutamate [RHEA:16573]
